One subsystem of EMBL GEMs Sandaracinus amylolyticus DSM 53668, a genome-scale metabolic model of Sandaracinus amylolyticus DSM 53668: 77 reactions and 5 genes.
The model file names no subsystems; reactions are grouped by the subsystem or pathway that their identifiers have in BiGG, VMH, KEGG or MetaCyc, so a group may be only a fragment of its pathway.

1. 23cAMP transport via diffusion (extracellular to periplasm)
   2',3'-Cyclic AMP [extracellular space] <=> 2',3'-Cyclic AMP [periplasm]

2. 23cCMP transport via diffusion (extracellular to periplasm)
   2',3'-Cyclic CMP [extracellular space] <=> 2',3'-Cyclic CMP [periplasm]

3. 23cGMP transport via diffusion (extracellular to periplasm)
   2',3'-Cyclic GMP [extracellular space] <=> 2',3'-Cyclic GMP [periplasm]

4. 23cUMP transport via diffusion (extracellular to periplasm)
   2',3'-Cyclic UMP [extracellular space] <=> 2',3'-Cyclic UMP [periplasm]

5. D Glycerate 2 phosphate transport via diffusion extracellular to periplasm
   D-Glycerate 2-phosphate [extracellular space] <=> D-Glycerate 2-phosphate [periplasm]
   Genes: WP_053232953.1

6. 3 hydroxyphenylacetic acid transport via diffusion extracellular to periplasm
   3 Hydroxyphenylacetic acid [extracellular space] <=> 3 Hydroxyphenylacetic acid [periplasm]
   Genes: WP_053232953.1

7. 3 Phospho D glycerate transport via diffusion extracellular to periplasm
   3-Phospho-D-glycerate [extracellular space] <=> 3-Phospho-D-glycerate [periplasm]
   Genes: WP_053232953.1

8. Cisaconitat transport via diffusion extracellular to periplasm
   Cis-Aconitate [extracellular space] <=> Cis-Aconitate [periplasm]
   Genes: WP_053232953.1

9. Acetate transport via diffusion (extracellular to periplasm)
   Acetate [extracellular space] <=> Acetate [periplasm]
   Genes: WP_053232971.1 or WP_083458285.1

10. D-alanyl-D-alanine (DalaDala) transport via diffusion (extracellular to periplasm)
   D-Alanyl-D-alanine [extracellular space] <=> D-Alanyl-D-alanine [periplasm]

11. GlcNAc-anhMurNAc transport via diffusion (extracellular to periplasm)
   N-Acetyl-D-glucosamine(anhydrous)N-Acetylmuramic acid [extracellular space] <=> N-Acetyl-D-glucosamine(anhydrous)N-Acetylmuramic acid [periplasm]

12. L-arginine transport via diffusion (extracellular to periplasm)
   L-Arginine [extracellular space] <=> L-Arginine [periplasm]

13. L-asparagine transport via diffusion (extracellular to periplasm)
   L-Asparagine [extracellular space] <=> L-Asparagine [periplasm]

14. Arsenite transport via diffusion (extracellular to periplasm)
   Arsenite [extracellular space] <=> Arsenite [periplasm]

15. L-aspartate transport via diffusion (extracellular to periplasm)
   L-Aspartate [extracellular space] <=> L-Aspartate [periplasm]

16. Butyrate transport via diffusion (extracellular to periplasm)
   Butyrate (n-C4:0) [extracellular space] <=> Butyrate (n-C4:0) [periplasm]
   Genes: WP_053232971.1 or WP_083458285.1

17. Calcium (Ca+2) transport via diffusion (extracellular to periplasm), EC 3.6.3.8
   Calcium [extracellular space] <=> Calcium [periplasm]
   Genes: WP_053232971.1 or WP_083458285.1

18. Cadmium (Cd+2) transport via diffusion (extracellular to periplasm)
   Cadmium [extracellular space] <=> Cadmium [periplasm]
   Genes: WP_053232971.1 or WP_083458285.1

19. Cellobiose transport transport via diffusion extracellular to periplasm
   Cellobiose [extracellular space] <=> Cellobiose [periplasm]
   Genes: WP_053232953.1

20. Cellobiose transport via permease
   Cellobiose [periplasm] => Cellobiose [cytosol]

21. Chloride (Cl-1) transport via diffusion (extracellular to periplasm)
   Chloride [extracellular space] <=> Chloride [periplasm]
   Genes: WP_053232971.1 or WP_083458285.1

22. CO2 transport via diffusion (extracellular to periplasm)
   CO2 [extracellular space] <=> CO2 [periplasm]
   Genes: WP_053232971.1 or WP_083458285.1

23. Cobalt (Co+2) transport via diffusion (extracellular to periplasm)
   Co2+ [extracellular space] <=> Co2+ [periplasm]
   Genes: WP_053232971.1 or WP_083458285.1

24. Copper (Cu+2) transport via diffusion (extracellular to periplasm)
   Cu2+ [extracellular space] <=> Cu2+ [periplasm]
   Genes: WP_053232971.1 or WP_083458285.1

25. Copper (Cu+1) transport via diffusion (extracellular to periplasm)
   Cu+ [extracellular space] <=> Cu+ [periplasm]
   Genes: WP_053232971.1 or WP_083458285.1

26. L-cysteine transport via diffusion (extracellular to periplasm)
   L-Cysteine [extracellular space] <=> L-Cysteine [periplasm]

27. D-arabinose transport via diffusion (extracellular to periplasm)
   D Arabinose [extracellular space] <=> D Arabinose [periplasm]
   Genes: WP_053232953.1

28. Deoxyribose transport via diffusion extracellular to periplasm
   Deoxyribose [extracellular space] <=> Deoxyribose [periplasm]
   Genes: WP_053232953.1

29. Ethanol transport via diffusion (extracellular to periplasm)
   Ethanol [extracellular space] <=> Ethanol [periplasm]
   Genes: WP_053232971.1 or WP_083458285.1

30. Iron (II) transport via diffusion (extracellular to periplasm)
   Fe2+ [extracellular space] <=> Fe2+ [periplasm]
   Genes: WP_053232971.1 or WP_083458285.1

31. Iron (III) transport via diffusion (extracellular to periplasm)
   Fe3+ [extracellular space] <=> Fe3+ [periplasm]
   Genes: WP_053232971.1 or WP_083458285.1

32. Formamide transport via diffusion extracellular to periplasm
   Formamide [extracellular space] <=> Formamide [periplasm]
   Genes: WP_053232953.1

33. Formate transport via diffusion (extracellular to periplasm)
   Formate [extracellular space] <=> Formate [periplasm]
   Genes: WP_053232971.1 or WP_083458285.1

34. D-fructose transport via diffusion (extracellular to periplasm)
   D-Fructose [extracellular space] <=> D-Fructose [periplasm]

35. D-galacturonate transport via diffusion (extracellular to periplasm)
   D-Galacturonate [extracellular space] <=> D-Galacturonate [periplasm]
   Genes: WP_053232971.1 or WP_083458285.1

36. D-glucuronat transport via diffusion (extracellular to periplasm)
   D-Glucuronate [extracellular space] <=> D-Glucuronate [periplasm]
   Genes: WP_053232971.1 or WP_083458285.1

37. L-glutamine transport via diffusion (extracellular to periplasm)
   L-Glutamine [extracellular space] <=> L-Glutamine [periplasm]

38. Glycerol-3-phosphate transport via diffusion (extracellular to periplasm)
   Glycerol 3-phosphate [extracellular space] <=> Glycerol 3-phosphate [periplasm]

39. Glycerol transport via diffusion (extracellular to periplasm)
   Glycerol [extracellular space] <=> Glycerol [periplasm]
   Genes: WP_053232971.1 or WP_083458285.1

40. H2O transport via diffusion (extracellular to periplasm)
   H2O [extracellular space] <=> H2O [periplasm]
   Genes: WP_053232971.1 or WP_053236570.1 or WP_083457090.1 or WP_083458285.1 (can also be spontaneous)

41. Hydrogen transport via diffusion (extracellular to periplasm)
   H2 [extracellular space] <=> H2 [periplasm]
   Genes: WP_053232971.1 or WP_083458285.1

42. L-histidine transport via diffusion (extracellular to periplasm)
   L-Histidine [extracellular space] <=> L-Histidine [periplasm]

43. Proton transport via diffusion (extracellular to periplasm)
   H+ [extracellular space] <=> H+ [periplasm]
   Genes: WP_053232971.1 or WP_083458285.1

44. Hypoxanthine transport via diffusion (extracellular to periplasm)
   Hypoxanthine [extracellular space] <=> Hypoxanthine [periplasm]
   Genes: WP_053232971.1 or WP_083458285.1

45. Citrate transport via diffusion extracellular to periplasm
   Isocitrate [extracellular space] <=> Isocitrate [periplasm]
   Genes: WP_053232953.1

46. L-isoleucine transport via diffusion (extracellular to periplasm)
   L-Isoleucine [extracellular space] <=> L-Isoleucine [periplasm]
   Genes: WP_053232971.1 or WP_083458285.1

47. Potassium transport via diffusion (extracellular to periplasm)
   Potassium [extracellular space] <=> Potassium [periplasm]
   Genes: WP_053232971.1 or WP_083458285.1

48. L-leucine transport via diffusion (extracellular to periplasm)
   L-Leucine [extracellular space] <=> L-Leucine [periplasm]
   Genes: WP_053232971.1 or WP_083458285.1

49. L-lysine transport via diffusion (extracellular to periplasm)
   L-Lysine [extracellular space] <=> L-Lysine [periplasm]
   Genes: WP_053232971.1 or WP_083458285.1

50. D-Malate transport via diffusion (extracellular to periplasm)
   D-Malate [extracellular space] <=> D-Malate [periplasm]

51. Malate transport via diffusion (extracellular to periplasm)
   L-Malate [extracellular space] <=> L-Malate [periplasm]

52. Melibiose transport via diffusion (extracellular to periplasm)
   Melibiose [extracellular space] <=> Melibiose [periplasm]

53. Methanol transport via diffusion (extracellular to periplasm)
   Methanol [extracellular space] <=> Methanol [periplasm]
   Genes: WP_053232971.1 or WP_083458285.1

54. Magnesium (Mg+2) transport via diffusion (extracellular to periplasm)
   Magnesium [extracellular space] <=> Magnesium [periplasm]
   Genes: WP_053232971.1 or WP_083458285.1

55. Manganese (Mn+2) transport via diffusion (extracellular to periplasm)
   Mn2+ [extracellular space] <=> Mn2+ [periplasm]
   Genes: WP_053232971.1 or WP_083458285.1

56. Molybdate transport via diffusion (extracellular to periplasm)
   Molybdate [extracellular space] <=> Molybdate [periplasm]
   Genes: WP_053232971.1 or WP_083458285.1

57. Sodium transport via diffusion (extracellular to periplasm)
   Sodium [extracellular space] <=> Sodium [periplasm]
   Genes: WP_053232971.1 or WP_083458285.1

58. Ammonia transport via diffusion (extracellular to periplasm)
   Ammonium [extracellular space] <=> Ammonium [periplasm]
   Genes: WP_053232971.1 or WP_083458285.1 (can also be spontaneous)

59. Nickel transport via diffusion (extracellular to periplasm)
   Nickel [extracellular space] <=> Nickel [periplasm]
   Genes: WP_053232971.1 or WP_083458285.1

60. Nitrite transport via diffusion (extracellular to periplasm)
   Nitrite [extracellular space] <=> Nitrite [periplasm]
   Genes: WP_053232971.1 or WP_083458285.1

61. Nitrate transport via diffusion (extracellular to periplasm)
   Nitrate [extracellular space] <=> Nitrate [periplasm]
   Genes: WP_053232971.1 or WP_083458285.1

62. Oxaloacetate transport via diffusion extracellular to periplasm, EC 5.3.2.2
   Oxaloacetate [extracellular space] <=> Oxaloacetate [periplasm]
   Genes: WP_053232953.1

63. Orotate transport via diffusion (extracellular to periplasm)
   Orotate [extracellular space] <=> Orotate [periplasm]

64. Phosphate transport via diffusion (extracellular to periplasm)
   Phosphate [extracellular space] <=> Phosphate [periplasm]
   Genes: WP_053232971.1 or WP_083458285.1

65. Propionate transport via diffusion
   Propionate (n-C3:0) [extracellular space] <=> Propionate (n-C3:0) [periplasm]
   Genes: WP_053232971.1 or WP_083458285.1

66. 3-phenylpropionate transport via diffusion (extracellular to periplasm)
   Phenylpropanoate [extracellular space] <=> Phenylpropanoate [periplasm]

67. Pyruvate transport via diffusion (extracellular to periplasm)
   Pyruvate [extracellular space] <=> Pyruvate [periplasm]
   Genes: WP_053232971.1 or WP_083458285.1

68. Raffinose transport transport via diffusion extracellular to periplasm
   Raffinose [extracellular space] <=> Raffinose [periplasm]
   Genes: WP_053232953.1

69. Sulfite transport via diffusion (extracellular to periplasm)
   Sulfite [extracellular space] <=> Sulfite [periplasm]
   Genes: WP_053232971.1 or WP_083458285.1

70. Sulfate transport via diffusion (extracellular to periplasm)
   Sulfate [extracellular space] <=> Sulfate [periplasm]
   Genes: WP_053232971.1 or WP_083458285.1

71. D-tartrate transport via diffusion (extracellular to periplasm)
   D-tartrate [extracellular space] <=> D-tartrate [periplasm]

72. Tartrate transport via diffusion (extracellular to periplasm)
   L-tartrate [extracellular space] <=> L-tartrate [periplasm]

73. Tetrathionate transport via diffusion extracellular to periplasm
   Tetrathionate [extracellular space] <=> Tetrathionate [periplasm]
   Genes: WP_053232953.1

74. Thiosulfate transport via diffusion (extracellular to periplasm)
   Thiosulfate [extracellular space] <=> Thiosulfate [periplasm]
   Genes: WP_053232971.1 or WP_083458285.1

75. UDPglucose transport via diffusion (extracellular to periplasm)
   UDPglucose [extracellular space] <=> UDPglucose [periplasm]

76. L-valine transport via diffusion (extracellular to periplasm)
   L-Valine [extracellular space] <=> L-Valine [periplasm]
   Genes: WP_053232971.1 or WP_083458285.1

77. Zinc (Zn+2) transport via diffusion (extracellular to periplasm)
   Zinc [extracellular space] <=> Zinc [periplasm]
   Genes: WP_053232971.1 or WP_083458285.1

Genes: WP_053232953.1, WP_053232971.1, WP_083458285.1, WP_053236570.1, WP_083457090.1

Subsystem: Transport, Outer Membrane Porin